Phenylalanine metabolism - Faecalibacterium prausnitzii SL3/3
KEGG pathway fpa00360
Organism: Faecalibacterium prausnitzii SL3/3 (Prokaryotes > Bacteria > Clostridia > Faecalibacterium)
Genes are placed on KEGG's reference pathway by orthology. The organism may not use every step.
Class: Metabolism > Amino acid metabolism

Reactions:
* (3S)-3-Hydroxyadipyl-CoA => 3-Oxoadipyl-CoA. (3S)-3-Hydroxyadipyl-CoA + NAD+ <=> 3-Oxoadipyl-CoA + NADH + H+ (R06941, EC 1.1.1.157). Catalysed by 3-hydroxybutyryl-CoA dehydrogenase: FPR_29600.
* Phenylpyruvate <=> L-Phenylalanine. L-Phenylalanine + 2-Oxoglutarate <=> Phenylpyruvate + L-Glutamate (R00694, EC 2.6.1.1, 2.6.1.9). Catalysed by histidinol-phosphate aminotransferase: FPR_17550; aspartate aminotransferase: FPR_00970.
